pentose phosphate pathway (oxidative branch) I

Organism: Cucumis sativus
Source: CucumberCyc enzyme list, placed on PMN pathways by enzyme name (computationally predicted pathway/genome database)

Identifier: OXIDATIVEPENT-PWY
Pathway class: Pentose Phosphate Pathways
Part of: pentose phosphate pathway
Linked pathways: D-ribulose 5-phosphate -> pentose phosphate pathway (non-oxidative branch); D-gluconate 6-phosphate -> Entner-Doudoroff shunt
Evidence in the reference record: experimental

Summary (from the reference record of this pathway):
General Information: The pentose phosphate pathway is an alternative way of oxidizing glucose. This oxidation is coupled with NADPH synthesis. The pathway has two primary reaction sequences: the pentose phosphate pathway (oxidative branch) I and the pentose phosphate pathway (non-oxidative branch). In the former (the branch represented here), β-D-glucose 6-phosphate is oxidized to D-ribulose 5-phosphate; this step is the source of reducing equivalents for biosynthesis reactions in the shape of NADPH. The subsequent non-oxidative portion represents a series of transaldolase and transketolase reactions, in which D-ribulose 5-phosphate is converted into β-D-fructofuranose 6-phosphate and D-glyceraldehyde 3-phosphate. As a result this pathway is a source of reducing power and is also important for the conversion of hexoses to pentoses. This pathway is usually understood to be cytosolic. However, it was shown in spinach that the complete set of pentose phosphate pathway enzymes could be found in the chloroplasts of leaf cells, whereas only enzymes covering the first two steps of the pathway could be found in the cytosol [PMID 12228497].

Reaction steps:
1. D-glucopyranose 6-phosphate + NADP+ => 6-phospho D-glucono-1,5-lactone + NADPH + H+ (EC 1.1.1.49; GLU6PDEHYDROG-RXN)
   enzyme: NADP+-dependent glucose-6-phosphate dehydrogenase, encoded by Cucsa.090400, Cucsa.357550, Cucsa.170060
2. 6-phospho D-glucono-1,5-lactone + H2O => H+ + D-gluconate 6-phosphate (EC 3.1.1.31; 6PGLUCONOLACT-RXN)
   enzyme: 6-phosphogluconolactonase, encoded by Cucsa.202360, Cucsa.284440
3. D-gluconate 6-phosphate + NADP+ => D-ribulose 5-phosphate + CO2 + NADPH (EC 1.1.1.44; RXN-9952)
   enzyme: 6-phosphogluconate dehydrogenase, decarboxylating, encoded by Cucsa.238400, Cucsa.107160

Genes (7): Cucsa.090400, Cucsa.357550, Cucsa.170060, Cucsa.202360, Cucsa.284440, Cucsa.238400, Cucsa.107160
